Pathway: Galactose metabolism - Brevibacillus agri
KEGG pathway bagr00052
Organism: Brevibacillus agri (Prokaryotes > Bacteria > Bacilli > Brevibacillus)
Genes are placed on KEGG's reference pathway by orthology. The organism may not use every step.
Only part of this genome's gene assignments is listed here.
Class: Metabolism > Carbohydrate metabolism

Reactions
* D-Tagatose 6-phosphate <=> D-Tagatose 1,6-bisphosphate. D-Tagatose 6-phosphate + ATP <=> D-Tagatose 1,6-bisphosphate + ADP (R03236, EC 2.7.1.11). Catalysed by 6-phosphofructokinase 1: pfkA (BA6348_22080).
* D-Tagatose 6-phosphate <=> D-Tagatose 1,6-bisphosphate. CTP + D-Tagatose 6-phosphate <=> CDP + D-Tagatose 1,6-bisphosphate (R03237, EC 2.7.1.11). Catalysed by 6-phosphofructokinase 1: pfkA.
* D-Tagatose 6-phosphate <=> D-Tagatose 1,6-bisphosphate. UTP + D-Tagatose 6-phosphate <=> UDP + D-Tagatose 1,6-bisphosphate (R03238, EC 2.7.1.11). Catalysed by 6-phosphofructokinase 1: pfkA.
* D-Tagatose 6-phosphate <=> D-Tagatose 1,6-bisphosphate. ITP + D-Tagatose 6-phosphate <=> IDP + D-Tagatose 1,6-bisphosphate (R03239, EC 2.7.1.11). Catalysed by 6-phosphofructokinase 1: pfkA.
* alpha-D-Glucose <=> alpha-D-Glucose 6-phosphate. ATP + alpha-D-Glucose <=> ADP + alpha-D-Glucose 6-phosphate (R01786, EC 2.7.1.2). Catalysed by glucokinase: BA6348_15080, BA6348_25280.
* D-Glucose 1-phosphate <=> alpha-D-Glucose 6-phosphate (R00959, EC 5.4.2.2). Catalysed by phosphoglucomutase: BA6348_20280.
